One subsystem of Roseitalea-porphyridii (paromita98/RECONSTRUCTION-OF-GENOME-SCALE-METABOLIC-MODEL), a genome-scale metabolic model of Roseitalea porphyridii: 13 reactions and 2 genes.

1. S-adenosyl-L-methionine:3-hexaprenyl-4,5-dihydroxylate O-methyltransferase, EC 2.1.1.114
   S-Adenosyl-L-methionine + 3-Hexaprenyl-4,5-dihydroxybenzoate <=> H+ + S-Adenosyl-homocysteine + 3-Hexaprenyl-4-hydroxy-5-methoxybenzoate  (cytosol)
   KEGG R04711; MetaNetX MNXR94862

2. S-adenosyl-L-methionine:2-nonaprenyl-3-methyl-5-hydroxy-6-methoxy-1,4-benzoquinone 3-O-methyltransferase, EC 2.1.1.64
   S-Adenosyl-L-methionine + 3-Demethylubiquinone-9 <=> S-Adenosyl-homocysteine + Ubiquinone-9  (cytosol)
   Genes: NZ_CP036532_1_3218534_3217803
   KEGG R07235; MetaNetX MNXR110921

3. 5-demethylubiquinone-8 methyltransferase, EC 2.1.1.64
   S-Adenosyl-L-methionine + 2-Octaprenyl-3-methyl-5-hydroxy-6-methoxy-1,4-benzoquinol <=> H+ + S-Adenosyl-homocysteine + Ubiquinol-8  (cytosol)
   Genes: NZ_CP036532_1_3218534_3217803
   MetaNetX MNXR97527

4. 3-demethylubiquinone-9 3-o-methyltransferase, EC 2.1.1.64
   S-Adenosyl-L-methionine + 2-Octaprenyl-3-methyl-5-hydroxy-6-methoxy-1,4-benzoquinone <=> H+ + S-Adenosyl-homocysteine + Ubiquinone-8  (cytosol)
   Genes: NZ_CP036532_1_3218534_3217803
   KEGG R05614; MetaNetX MNXR109714

5. S-adenosyl-L-methionine:2-hexaprenyl-3-methyl-5-hydroxy-6-methoxy-1,4-benzoquinone 3-O-methyltransferase, EC 2.1.1.114
   S-Adenosyl-L-methionine + 2-Hexaprenyl-3-methyl-5-hydroxy-6-methoxy-1,4-benzoquinone <=> S-Adenosyl-homocysteine + Ubiquinone-6  (cytosol)
   KEGG R02175; MetaNetX MNXR107349

6. S-adenosyl-L-methionine:3-Polyprenyl-4,5-dihydroxylate5-O-methyltransferase, EC 2.1.1.114
   S-Adenosyl-L-methionine + 3-Polyprenyl-4,5-dihydroxybenzoate <=> H+ + S-Adenosyl-homocysteine + 3-Polyprenyl-4-hydroxy-5-methoxybenzoate  (cytosol)

7. R08781, EC 2.1.1.64
   S-Adenosyl-L-methionine + 2-Polyprenyl-3-methyl-5-hydroxy-6-methoxy-1,4-benzoquinone <=> H+ + S-Adenosyl-homocysteine + Q  (cytosol)
   Genes: NZ_CP036532_1_3218534_3217803

8. rxn03391, EC 2.1.1.201
   S-Adenosyl-L-methionine + 2-Hexaprenyl-6-methoxy-1,4-benzoquinone => H+ + S-Adenosyl-homocysteine + 2-Hexaprenyl-3-methyl-6-methoxy-1,4-benzoquinone  (cytosol)
   Genes: NZ_CP036532_1_336399_335626
   KEGG R04983; MetaNetX MNXR109269

9. rxn03397_c0, EC 2.1.1.201
   S-Adenosyl-L-methionine + 2-Octaprenyl-6-methoxy-1,4-benzoquinone => H+ + S-Adenosyl-homocysteine + 2-Octaprenyl-3-methyl-6-methoxy-1,4-benzoquinone  (cytosol)
   Genes: NZ_CP036532_1_336399_335626
   KEGG R04990; MetaNetX MNXR105158

10. rxn03894, EC 2.5.1.39
   4-Hydroxybenzoate + all-trans-Hexaprenyl diphosphate => PPi + H+ + 3-Hexaprenyl-4-hydroxybenzoate  (cytosol)
   KEGG R05616; MetaNetX MNXR100569

11. solanesyl-diphosphate:4-hydroxybenzoate nonaprenyltransferase, EC 2.5.1.39
   4-Hydroxybenzoate + Solanesyl diphosphate => PPi + H+ + Nonaprenyl-4-hydroxybenzoate  (cytosol)
   KEGG R07273; MetaNetX MNXR110956

12. 2-Octaprenyl-6-methoxy-benzoquinol methylase, EC 2.1.1.201
   S-Adenosyl-L-methionine + 2-Octaprenyl-6-methoxy-1,4-benzoquinol => H+ + S-Adenosyl-homocysteine + 2-Octaprenyl3-methyl-6-methoxy- 1,4-benzoquinol  (cytosol)
   Genes: NZ_CP036532_1_336399_335626

13. R08774, EC 2.1.1.201
   S-Adenosyl-L-methionine + 2-Polyprenyl-6-methoxy-1,4-benzoquinone => H+ + S-Adenosyl-homocysteine + 2-Polyprenyl-3-methyl-6-methoxy-1,4-benzoquinone  (cytosol)
   Genes: NZ_CP036532_1_336399_335626

Subsystem: ubiquinol-6 biosynthesis from 4-hydroxybenzoate (eukaryotic)